Tricarboxylic acid cycle in Dictyostelium purpureum

Class: Carbohydrate metabolism. Proteins placed by automatic annotation (unreviewed entries).

Sub-pathway: isocitrate from oxaloacetate
Step 1 of 2: citrate synthase (unknown stereospecificity) (EC 2.3.3.16); citrate (Si)-synthase (EC 2.3.3.1). Genes: DICPUDRAFT_50092 (F0ZWQ5)
  oxaloacetate + acetyl-CoA + H2O = citrate + CoA + H(+) [RHEA:16845]

Sub-pathway: succinate from succinyl-CoA (ligase route)
Step 1 of 1: succinate--CoA ligase (ADP-forming) (EC 6.2.1.5). Genes: DICPUDRAFT_158646 (F1A249)
  succinate + ATP + CoA = succinyl-CoA + ADP + phosphate [RHEA:17661]
Step 1 of 1: succinate--CoA ligase (ADP-forming) (EC 6.2.1.5); succinate--CoA ligase (GDP-forming) (EC 6.2.1.4). Genes: DICPUDRAFT_159229 (F1A3L4)
  succinate + ATP + CoA = succinyl-CoA + ADP + phosphate [RHEA:17661]
  GTP + succinate + CoA = succinyl-CoA + GDP + phosphate [RHEA:22120]
Step 1 of 1: succinate--CoA ligase (GDP-forming) (EC 6.2.1.4). Genes: DICPUDRAFT_156596 (F0ZWZ5)
  GTP + succinate + CoA = succinyl-CoA + GDP + phosphate [RHEA:22120]

Sub-pathway: fumarate from succinate (eukaryal route)
Step 1 of 1: succinate dehydrogenase (EC 1.3.5.1). Genes: DICPUDRAFT_93700 (F0ZAN1), DICPUDRAFT_48520 (F0ZPH1)
  a quinone + succinate = fumarate + a quinol [RHEA:40523]

Not placed at a step:
Other members. Genes: DICPUDRAFT_98481 (F0ZQR2), DICPUDRAFT_50173 (F0ZX52)
